Organism: Capsicum annuum
Source: MapMan bin assignment (PLAZA 5.0)

Genes assigned to this bin (2):
- CAN.G1425.11
- CAN.G423.13

MapMan bin: Protein biosynthesis > ribosome biogenesis > small ribosomal subunit (SSU) > SSU proteome > component RPS7
Identifier: 17.1.3.1.8
Parent bin: Protein biosynthesis > ribosome biogenesis > small ribosomal subunit (SSU) > SSU proteome
